Organism: Zea mays. Proteins placed by automatic annotation (unreviewed entries).

Other members. Genes: B6TXJ0, LOC100284794 (A0A804M5R1)

Pathway: FAD biosynthesis (cofactor biosynthesis) in Zea mays.
